Cytoskeleton organisation > microfilament network > actin polymerisation > SCAR/WAVE ARP2/3-activating complex > component BRK1
Brachypodium distachyon, MapMan bin assignment (PLAZA 5.0)

Identifier: 20.2.2.2.3
Parent bin: Cytoskeleton organisation > microfilament network > actin polymerisation > SCAR/WAVE ARP2/3-activating complex

Genes assigned to this bin (1):
- LOC100837359 (probable protein BRICK1)
